EMBL GEMs Psychromonas hadalis ATCC BAA 638: Murein Biosynthesis
Organism: Psychromonas hadalis ATCC BAA 638
13 reactions and 8 genes.
The model file names no subsystems; reactions are grouped by the subsystem or pathway that their identifiers have in BiGG, VMH, KEGG or MetaCyc, so a group may be only a fragment of its pathway.

1. N-Acetylneuraminate pyruvate-lyase, EC 2.5.1.56
   N-Acetyl-D-mannosamine + H2O + Phosphoenolpyruvate => N-Acetylneuraminate + Phosphate  (cytosol)
   Genes: WP_022941184.1

2. Murein D,D-carboxypeptidase (murein5p3p) (periplasm), EC 3.4.16.4
   H2O + Two linked disacharide pentapeptide and tripeptide murein units (uncrosslinked, middle of chain) => D-Alanine + Two linked disacharide tetrapeptide and tripeptide murein units (uncrosslinked, middle of chain)  (periplasm)
   Genes: WP_022940949.1 or WP_022942932.1

3. Murein polymerizing transglycosylase
   2 Undecaprenyl-diphospho-N-acetylmuramoyl-(N-acetylglucosamine)-L-ala-D-glu-meso-2,6-diaminopimeloyl-D-ala-D-ala [cytosol] => 2 H+ [cytosol] + 2 Undecaprenyl diphosphate [cytosol] + Two linked disacharide pentapeptide murein units (uncrosslinked, middle of chain) [periplasm]
   Genes: WP_022941694.1 or WP_028866316.1 or (WP_022941675.1 and WP_022941694.1) or (WP_022941675.1 and WP_028866316.1)

4. Murein crosslinking transpeptidase 1A:(A2pm->D-ala) (periplasm)
   Two linked disacharide pentapeptide murein units (uncrosslinked, middle of chain) => D-Alanine + Two disacharide linked murein units, pentapeptide crosslinked tetrapeptide (A2pm->D-ala) (middle of chain)  (periplasm)
   Genes: WP_022941092.1 or WP_022941098.1 or WP_022941694.1 or WP_028866316.1

5. Murein D,D-carboxypeptidase (murein5px4p) (periplasm), EC 3.4.16.4
   H2O + Two disacharide linked murein units, pentapeptide crosslinked tetrapeptide (A2pm->D-ala) (middle of chain) => D-Alanine + Two disacharide linked murein units, tetrapeptide corsslinked tetrapeptide (A2pm->D-ala) (middle of chain)  (periplasm)
   Genes: WP_022940949.1 or WP_022942932.1

6. Murein L,D-carboxypeptidase (murein5px4p) (periplasm), EC 3.4.17.13
   H2O + Two disacharide linked murein units, pentapeptide crosslinked tetrapeptide (A2pm->D-ala) (middle of chain) => D-Alanyl-D-alanine + Two disacharide linked murein units, tripeptide crosslinked tetrapeptide (A2pm->D-ala) (middle of chain)  (periplasm)

7. Murein crosslinking transpeptidase 1B:(A2pm->A2pm) (periplasm)
   Two linked disacharide pentapeptide murein units (uncrosslinked, middle of chain) => D-Alanyl-D-alanine + Two disacharide linked murein units, pentapeptide corsslinked tripeptide (A2pm->A2pm) (middle of chain)  (periplasm)
   Genes: WP_022941694.1 or WP_028866316.1

8. Murein L,D-carboxypeptidase (murein5px3p) (periplasm), EC 3.4.17.13
   H2O + Two disacharide linked murein units, pentapeptide corsslinked tripeptide (A2pm->A2pm) (middle of chain) => D-Alanyl-D-alanine + Two disacharide linked murein units, tripeptide crosslinked tripeptide (A2pm->A2pm) (middle of chain)  (periplasm)

9. Murein D,D-carboxypeptidase (murein5p5p) (periplasm), EC 3.4.16.4
   H2O + Two linked disacharide pentapeptide murein units (uncrosslinked, middle of chain) => D-Alanine + Two linked disacharide pentapeptide and tetrapeptide murein units (uncrosslinked, middle of chain)  (periplasm)
   Genes: WP_022940949.1 or WP_022942932.1

10. Murein D,D-carboxypeptidase (murein5p4p) (periplasm), EC 3.4.16.4
   H2O + Two linked disacharide pentapeptide and tetrapeptide murein units (uncrosslinked, middle of chain) => D-Alanine + Two linked disacharide tetrapeptide murein units (uncrosslinked, middle of chain)  (periplasm)
   Genes: WP_022940949.1 or WP_022942932.1

11. Murein polymerizing transglycosylase 2 (three linked units)
   Undecaprenyl-diphospho-N-acetylmuramoyl-(N-acetylglucosamine)-L-ala-D-glu-meso-2,6-diaminopimeloyl-D-ala-D-ala [cytosol] + Two linked disacharide pentapeptide murein units (uncrosslinked, middle of chain) [periplasm] => H+ [cytosol] + Undecaprenyl diphosphate [cytosol] + Three linked disacharide pentapeptide murein units (uncrosslinked, middle of chain) [periplasm]
   Genes: WP_022941694.1 or WP_028866316.1 or (WP_022941675.1 and WP_022941694.1) or (WP_022941675.1 and WP_028866316.1)

12. Murein crosslinking transpeptidase 1A:(A2pm->D-ala) (periplasm)
   Three linked disacharide pentapeptide murein units (uncrosslinked, middle of chain) => 2 D-Alanine + Three disacharide linked murein units (pentapeptide crosslinked tetrapeptide (A2pm->D-ala) tetrapeptide corsslinked tetrapeptide (A2pm->D-ala)) (middle of chain)  (periplasm)
   Genes: WP_022941092.1 or WP_022941098.1 or WP_022941694.1 or WP_028866316.1

13. Murein D,D-carboxypeptidase (murein5px4px4p) (periplasm), EC 3.4.16.4
   H2O + Three disacharide linked murein units (pentapeptide crosslinked tetrapeptide (A2pm->D-ala) tetrapeptide corsslinked tetrapeptide (A2pm->D-ala)) (middle of chain) => D-Alanine + Three disacharide linked murein units (tetrapeptide crosslinked tetrapeptide (A2pm->D-ala) & tetrapeptide corsslinked tetrapeptide (A2pm->D-ala)) (middle of chain)  (periplasm)
   Genes: WP_022940949.1 or WP_022942932.1

Genes: WP_022941184.1, WP_022941092.1, WP_022941098.1, WP_022941694.1, WP_028866316.1, WP_022940949.1, WP_022942932.1, WP_022941675.1